Organism: Trifolium pratense
Source: MapMan bin assignment (PLAZA 5.0)

Genes assigned to this bin (5):
TPR.G20980, TPR.G29444, TPR.G15280, TPR.G17490, TPR.G15283

MapMan bin: Cell cycle organisation > cytokinesis > cell-plate formation > SNARE cell-plate vesicle fusion complex > R-SNARE component VAMP721/VAMP722
Identifier: 13.4.2.3.4
Parent bin: Cell cycle organisation > cytokinesis > cell-plate formation > SNARE cell-plate vesicle fusion complex
